Tricarboxylic acid cycle in Gordonia effusa NBRC 100432

Class: Carbohydrate metabolism. Proteins placed by automatic annotation (unreviewed entries).

Sub-pathway: succinyl-CoA from 2-oxoglutarate (dehydrogenase route)
Step 1 of 1: dihydrolipoyllysine-residue succinyltransferase (EC 2.3.1.61); oxoglutarate dehydrogenase (succinyl-transferring) (EC 1.2.4.2). Genes: sucA (GOEFS_017_00500, H0QVT3)
  N(6)-[(R)-dihydrolipoyl]-L-lysyl-[protein] + succinyl-CoA = N(6)-[(R)-S(8)-succinyldihydrolipoyl]-L-lysyl-[protein] + CoA [RHEA:15213]
  N(6)-[(R)-lipoyl]-L-lysyl-[protein] + 2-oxoglutarate + H(+) = N(6)-[(R)-S(8)-succinyldihydrolipoyl]-L-lysyl-[protein] + CO2 [RHEA:12188]

Sub-pathway: succinate from succinyl-CoA (ligase route)
Step 1 of 1: succinate--CoA ligase (ADP-forming) (EC 6.2.1.5); succinate--CoA ligase (GDP-forming) (EC 6.2.1.4). Genes: sucD (GOEFS_071_00150, H0R1M0), sucC (GOEFS_071_00160, H0R1M1)
  succinate + ATP + CoA = succinyl-CoA + ADP + phosphate [RHEA:17661]
  GTP + succinate + CoA = succinyl-CoA + GDP + phosphate [RHEA:22120]

Sub-pathway: fumarate from succinate (eukaryal route)
Step 1 of 1: succinate dehydrogenase (EC 1.3.5.1). Genes: sdhA (GOEFS_060_00040, H0R0L0)
  a quinone + succinate = fumarate + a quinol [RHEA:40523]

Sub-pathway: (S)-malate from fumarate
Step 1 of 1: fumarate hydratase (EC 4.2.1.2). Genes: fumC (GOEFS_127_00150, H0R6N1)
  (S)-malate = fumarate + H2O [RHEA:12460]

Sub-pathway: oxaloacetate from (S)-malate (quinone route)
Step 1 of 1: malate dehydrogenase (quinone) (EC 1.1.5.4). Genes: mqo (GOEFS_075_00760, H0R250), mqo (GOEFS_106_01280, H0R579)
  (S)-malate + a quinone = a quinol + oxaloacetate [RHEA:46012]

Sub-pathway: isocitrate from oxaloacetate
Step 1 of 2: citrate synthase (unknown stereospecificity) (EC 2.3.3.16); citrate (Si)-synthase (EC 2.3.3.1). Genes: gltA (GOEFS_040_00150, H0QYE4), prpC (GOEFS_128_00300, H0R6R1)
  oxaloacetate + acetyl-CoA + H2O = citrate + CoA + H(+) [RHEA:16845]
Step 2 of 2: aconitate hydratase (EC 4.2.1.3); 2-methylisocitrate dehydratase (EC 4.2.1.99). Genes: acn (GOEFS_105_00040, H0R4J2)
  citrate = D-threo-isocitrate [RHEA:10336]
  (2S,3R)-3-hydroxybutane-1,2,3-tricarboxylate = 2-methyl-cis-aconitate + H2O [RHEA:17941]

Not placed at a step:
Other members. Genes: GOEFS_037_00320 (H0QY28)
